AGORA2 Actinomyces viscosus C505: NAD metabolism
Organism: Actinomyces viscosus C505
15 reactions and 15 genes.

reaction | equation | compartment | EC | gene rule | PMID
NADK: NAD Kinase | ATP + Nicotinamide adenine dinucleotide → ADP + proton + Nicotinamide adenine dinucleotide phosphate | cytosol | 2.7.1.23 | g.2332.peg.157 | -
NADK2: NAD kinase (dTTP) | dTTP + Nicotinamide adenine dinucleotide → dTDP + proton + Nicotinamide adenine dinucleotide phosphate | cytosol | 2.7.1.23 | g.2332.peg.157 | -
NMNAT: nicotinamide-nucleotide adenylyltransferase | ATP + proton + NMN → Nicotinamide adenine dinucleotide + Diphosphate | cytosol | 2.7.7.1, 2.7.7.18 | g.2332.peg.1802 | -
NMNPH: NMN phosphatase | ADP + proton + NMN → ATP + N-Ribosylnicotinamide | cytosol | 3.1.3.2 | g.2332.peg.2533 | -
PNP: Purine-Nucleoside Phosphorylase | hydrogenphosphate + N-Ribosylnicotinamide ⇌ proton + Nicotinamide + alpha-D-Ribose 1-phosphate | cytosol | 2.4.2.-, 2.4.2.1 | g.2332.peg.1593 or g.2332.peg.37 or g.2332.peg.1402 | -
NNAM: nicotinamidase | Water + Nicotinamide → Nicotinate + Ammonium | cytosol | 3.5.1.19 | g.2332.peg.2066 | -
NAPRT: NAPRTase | proton + Nicotinate + 5-Phospho-alpha-D-ribose 1-diphosphate → Nicotinate D-ribonucleotide + Diphosphate | cytosol | 2.4.2.11 | g.2332.peg.1406 | -
NNATr: Nicotinate-Nucleotide Adenylyltransferase | ATP + proton + Nicotinate D-ribonucleotide → Deamino-NAD+ + Diphosphate | cytosol | 2.7.7.1, 2.7.7.18 | 562973.4.1981.peg | -
NADS1: NAD synthase (nh3) | ATP + Deamino-NAD+ + Ammonium → AMP + proton + Nicotinamide adenine dinucleotide + Diphosphate | cytosol | 6.3.1.5, 6.3.5.1 | 562973.4.1421.peg | -
NADS2: NAD Synthase (Glutamine-Hydrolysing) | ATP + Deamino-NAD+ + L-glutamine + Water → AMP + L-glutamate + proton + Nicotinamide adenine dinucleotide + Diphosphate | cytosol | 6.3.5.1 | g.2332.peg.764 | -
NNDMBRT: Nicotinate-nucleotide dimethylbenzimidazole phosphoribosyltransferase | 5,6-Dimethylbenzimidazole + Nicotinate D-ribonucleotide → N1-(5-Phospho-alpha-D-ribosyl)-5,6-dimethylbenzimidazole + proton + Nicotinate | cytosol | 2.4.2.21 | - | -
NP1_r: nucleotide phosphatase | proton + Nicotinate + alpha-D-Ribose 1-phosphate ⇌ Nicotinate D-ribonucleoside + hydrogenphosphate | cytosol | 2.4.2.1 | g.2332.peg.1593 or g.2332.peg.1402 or g.2332.peg.37 | -
NT5C: Nicotinate D-Ribonucleotide Phosphohydrolase | Water + Nicotinate D-ribonucleotide → Nicotinate D-ribonucleoside + hydrogenphosphate | cytosol | 3.1.3.-, 3.1.3.5 | g.2332.peg.2496 | -
THD1: NAD(P) transhydrogenase (B-specific) | Nicotinamide adenine dinucleotide + Nicotinamide adenine dinucleotide phosphate - reduced ⇌ Nicotinamide adenine dinucleotide - reduced + Nicotinamide adenine dinucleotide phosphate | cytosol | 1.6.1.1 | (g.2332.peg.1730 or g.2332.peg.1959) or g.2332.peg.1022 | -
THD2: NAD(P) transhydrogenase | 2 proton [extracellular space] + Nicotinamide adenine dinucleotide - reduced [cytosol] + Nicotinamide adenine dinucleotide phosphate [cytosol] → 2 proton [cytosol] + Nicotinamide adenine dinucleotide [cytosol] + Nicotinamide adenine dinucleotide phosphate - reduced [cytosol] | several | 1.6.1.1 | g.2332.peg.1022 and (g.2332.peg.1959 or g.2332.peg.1730) | -

Genes: g.2332.peg.157, 562973.4.1421.peg, g.2332.peg.764, g.2332.peg.1406, g.2332.peg.1802, g.2332.peg.2533, g.2332.peg.2066, 562973.4.1981.peg, g.2332.peg.1593, g.2332.peg.1402, g.2332.peg.37, g.2332.peg.2496, g.2332.peg.1730, g.2332.peg.1959, g.2332.peg.1022